SNARE interactions in vesicular transport - Purpureocillium lilacinum
KEGG pathway plj04130
Organism: Purpureocillium lilacinum (Eukaryotes > Fungi > Ascomycetes > Sordariomycetes)
Projected from a reference pathway through KEGG orthologs, so not all of it need apply to this organism.
Class: Genetic Information Processing > Folding, sorting and degradation

Interactions and regulation (reference wiring, genes placed by orthology)
Key: -> activation, -| inhibition, => induced expression, =| repressed expression, --- binding, -+- dissociation, ..> indirect effect, -/- lost interaction, ... state change.
PLICBS_003333 -> PLICBS_004565
PLICBS_003333 -> the complex of PLICBS_001277 + PLICBS_009504 + PLICBS_009289
PLICBS_000989 -> the complex of PLICBS_009289 + PLICBS_009207/PLICBS_001678
PLICBS_007613/PLICBS_008231 -> the complex of PLICBS_009658 + PLICBS_010507 + PLICBS_006384
PLICBS_009658 -> PLICBS_002463

Genes
PLICBS_004565 (28891130): plasma membrane t-SNARE, secretory vesicle fusion [K08486]
PLICBS_001277 (28882718): uncharacterized protein [K08489]
PLICBS_006384 (28892592): cis-Golgi t-SNARE syntaxin [K08490]
PLICBS_009289 (90643423): uncharacterized protein [K08493]
PLICBS_007292 (28885772): uncharacterized protein [K08495]
PLICBS_010507 (28891414): protein transport protein bos1 [K08496]
PLICBS_002463 (28887190): uncharacterized protein [K08497]
PLICBS_009504 (28890165): uncharacterized protein [K08499]
PLICBS_009207 (28888774): uncharacterized protein [K08501]
PLICBS_001678 (28882286): uncharacterized protein [K08502]
PLICBS_007613 (28886117): uncharacterized protein [K08504]
PLICBS_008231 (28889320): protein transport protein bet1 [K08504]
PLICBS_003333 (28888122): SNAP receptor, synaptobrevin [K08513]
PLICBS_000335 (28883729): uncharacterized protein [K08515]
PLICBS_000989 (28882997): palmitoyltransferase [K08516]
PLICBS_009658 (28890327): SNAP receptor [K08517]
